# LOC103847142 targets (part 1 of 2)

Organism: Brassica rapa
Source: PlantRegMap

Genes with the motif in their promoter (2207):
LOC103864351, LOC103840138, LOC103830175, LOC103829941, LOC103851672, LOC103844729, LOC103873221, LOC103870301, LOC103859288, LOC103870895, LOC103874525, LOC103853586, LOC103845117, LOC103828169, LOC103837811, LOC103871578, LOC103832835, LOC103859438, LOC103869698, LOC103837391, LOC103829876, LOC103853782, LOC103862751, LOC103828955, LOC103831704,
LOC103865891, LOC103845241, LOC103844310, LOC103874696, LOC103863729, LOC103839555, LOC103866504, LOC103859570, LOC103871347, LOC103847138, LOC103870302, LOC103845143, LOC103855707, LOC103841073, LOC103841070, LOC103848536, LOC103866828, LOC103860646, LOC103870806, LOC103831544, LOC103866990, LOC103871607, LOC103837876, LOC103843671, LOC103854096,
LOC103864015, LOC103841286, LOC103843827, LOC103870852, LOC103852164, LOC103846511, LOC103845444, LOC103841052, LOC103854765, LOC103827616, LOC103868153, LOC103841472, LOC103843464, LOC103865728, LOC103867755, LOC103855422, LOC103847541, LOC103856814, LOC103843635, LOC103863315, LOC103855762, LOC103831682, LOC103874756, LOC103861284, LOC103873774,
LOC103859054, LOC103832254, LOC103863604, LOC103859415, LOC103842508, LOC103859682, LOC103848701, LOC103833745, LOC103862904, LOC103854469, LOC103866103, LOC103831396, LOC103842112, LOC103872904, LOC103833420, LOC103859167, LOC103832058, LOC103846943, LOC103840386, LOC103831468, LOC103869610, LOC103834113, LOC103835526, LOC103843913, LOC103845543,
LOC103866004, LOC103827592, LOC103845618, LOC103873046, LOC103860017, LOC103861410, LOC103853137, LOC103840922, LOC103830397, LOC103869092, LOC103867427, LOC103853810, LOC103868680, LOC103874602, LOC103851837, LOC103850648, LOC103864288, LOC103869752, LOC103858419, LOC103866317, LOC103847761, LOC103844400, LOC103858145, LOC103843816, LOC103849298,
LOC103872402, LOC103829602, LOC103831575, LOC103834395, LOC103828962, LOC103839839, LOC103833481, LOC103856229, LOC103844789, LOC103872189, LOC103831694, LOC103844801, LOC103848816, LOC103846005, LOC103845810, LOC103850377, LOC103859028, LOC103840802, LOC103832970, LOC103873364, LOC103834241, LOC103869699, LOC103874134, LOC103827691, LOC103868387,
LOC103870556, LOC103864295, LOC103841960, LOC103852577, LOC103855637, LOC103865906, LOC103850798, LOC103863507, LOC103839325, LOC103867548, LOC103837016, LOC103837434, LOC103838340, LOC103849243, LOC103855407, LOC103855544, LOC103832494, LOC103841367, LOC103871886, LOC103870088, LOC103873273, LOC103866930, LOC103846936, LOC103827600, LOC103833080,
LOC103868179, LOC103850519, LOC103866724, LOC103875075, LOC103859277, LOC103844834, LOC103838394, LOC103852543, LOC103843180, LOC103843270, LOC103851778, LOC103869613, LOC103857823, LOC103832037, LOC103849859, LOC103832246, LOC103832342, LOC103834680, LOC103865580, LOC103867329, LOC103854795, LOC103870544, LOC103873276, LOC103846160, LOC103832101,
LOC103831389, LOC103834336, LOC103854751, LOC103860784, LOC103835501, LOC103859686, LOC103852165, LOC103864589, LOC103871921, LOC103862659, LOC103860142, LOC103830564, LOC103865242, LOC103836494, LOC103829642, LOC103862412, LOC103838772, LOC103855542, LOC103827924, LOC103858962, LOC103860302, LOC103858446, LOC103848108, LOC103868226, LOC103862273,
LOC103870264, LOC103854804, LOC103870970, LOC103853737, LOC103874109, LOC103847286, LOC103844096, LOC103871965, LOC103859765, LOC103870511, LOC103870915, LOC103869034, LOC103848867, LOC103869907, LOC103860617, LOC103843058, LOC103831959, LOC103836439, LOC103870951, LOC103860431, LOC103843205, LOC103840238, LOC103872587, TRNAL-CAG, LOC103868963,
LOC103874675, LOC103860126, LOC103864713, LOC103869042, LOC103857077, LOC103851000, TRNAS-GCU, LOC103833851, LOC103857079, TRNAL-AAG, LOC103833065, LOC103875410, LOC103851166, LOC103836946, LOC103835172, LOC103847113, LOC103844699, LOC103865128, LOC103867809, LOC103865796, LOC103827597, LOC103875393, LOC103833896, LOC103829527, LOC103848425,
LOC103855031, LOC103841818, LOC103859770, LOC103843008, LOC103868567, LOC103860173, LOC103863191, LOC103839117, LOC103827835, LOC103834039, LOC103848498, LOC103831639, LOC103849385, LOC103835161, LOC103862963, LOC103856556, LOC103864256, LOC103827851, LOC103847559, LOC103848824, LOC103858326, LOC103842499, LOC103848635, LOC103865589, LOC103858114,
LOC103866993, LOC103868288, LOC103873303, LOC103840861, LOC103858735, LOC103847899, LOC103865340, LOC103847916, LOC103827533, LOC103862838, LOC103839711, LOC103853973, LOC103844868, LOC103845981, LOC103847086, LOC103850821, LOC103870376, LOC103844516, LOC103847166, LOC103861755, LOC103828929, LOC103839090, LOC103830399, LOC103867521, LOC103864997,
LOC103835739, TRNAA-UGC, LOC103850742, LOC103850560, LOC103858863, LOC103871434, LOC103875287, LOC103846610, LOC103860764, LOC103875439, LOC103853669, LOC103855435, LOC103855867, LOC103854694, LOC103852769, LOC103836036, LOC103857198, LOC103832511, LOC103871418, LOC103858123, LOC103874369, LOC103864743, LOC103847040, LOC103854896, LOC103855791,
LOC103834440, LOC103861913, LOC103836198, LOC103835917, LOC103831113, LOC103870619, LOC103843684, LOC103851114, LOC103833229, LOC103859138, LOC103850956, LOC103861180, LOC103850153, LOC103870638, LOC103846022, LOC103839501, LOC103860331, LOC103857686, LOC103875054, LOC103838684, LOC103838810, LOC103831150, LOC103852471, LOC103854647, LOC103842458,
LOC103863495, LOC103859335, LOC103832474, LOC103874406, LOC103867141, LOC103859725, LOC103857379, LOC103832060, LOC103875117, LOC103871146, LOC103866208, LOC103855034, LOC103847330, LOC103852823, LOC103839986, LOC103872823, LOC103864394, LOC103871998, LOC103837031, LOC103842934, LOC103851066, LOC103854501, LOC103830448, LOC103861602, LOC103855984,
LOC103872745, LOC103860037, LOC103862789, LOC103845192, LOC103875443, LOC103873870, LOC103847521, LOC103866451, LOC103857221, TRNAS-CGA, LOC103838465, LOC103856305, LOC103861350, LOC103832789, LOC103855880, LOC103861568, LOC103841053, LOC103841216, LOC103840717, LOC103868701, LOC103853868, LOC103853508, LOC103839813, LOC103839763, LOC103832829,
LOC103855742, LOC103843647, LOC103830685, LOC103839029, LOC103848523, LOC103842178, LOC103873691, LOC103838144, LOC103841916, LOC103849481, LOC103874297, LOC103861261, LOC103846034, LOC103874455, LOC103843500, LOC103848030, LOC103830438, LOC103863467, LOC103843131, LOC103858915, LOC103871359, LOC103857775, LOC103853997, LOC103859307, LOC103859753,
LOC103830119, LOC103848862, LOC103864688, LOC103858760, LOC103841661, LOC103828961, LOC103853633, LOC103867265, LOC103845891, LOC103874739, LOC103862879, LOC103849058, LOC103874874, LOC103841104, LOC103864788, LOC103838568, LOC103833429, LOC103863583, LOC103833731, LOC103856869, LOC103828898, LOC103870195, LOC103874907, LOC103858710, LOC103858794,
LOC103859830, LOC103831302, LOC103849640, LOC103840297, LOC103844558, LOC103845699, LOC103851780, LOC103866190, LOC103872849, LOC103861515, LOC103830281, LOC103855011, LOC103848644, LOC103871797, LOC103849509, LOC103829334, LOC103871799, LOC103857280, LOC103850436, LOC103864796, LOC103840482, LOC103851096, LOC103869884, LOC103828901, LOC103847671,
LOC103872715, LOC103831698, LOC103838439, LOC103857004, LOC103847530, LOC103849945, LOC103871838, LOC103869122, LOC103836037, LOC103871453, LOC103846395, LOC103847030, LOC103849145, LOC103841579, LOC103857361, LOC103828172, LOC103839718, LOC103871564, LOC103870921, LOC103832591, LOC103873751, LOC103847419, LOC103862883, LOC103855882, LOC103842429,
LOC103846695, LOC103873639, LOC103852717, LOC103838578, LOC103873281, LOC103854216, LOC103829063, LOC103856952, LOC103854862, LOC103866102, LOC103856053, LOC103849980, LOC103837369, LOC103841161, LOC103856359, LOC103870646, LOC103835244, LOC103852278, LOC103835471, LOC103873171, LOC103865051, LOC103868849, LOC103835952, LOC103851824, LOC103861056,
LOC103870346, LOC103838210, LOC103870581, LOC103864840, LOC103828885, LOC103830144, LOC103847488, LOC103834203, LOC103838718, LOC103873718, LOC103869980, LOC103839815, LOC103854355, LOC103859205, LOC103870666, LOC103846846, LOC103858673, LOC103845047, LOC103865724, LOC103837937, LOC103841689, LOC103844447, LOC103857402, LOC103852252, LOC103850429,
LOC103850836, LOC103840632, LOC103831592, LOC103861112, LOC103836454, LOC103858832, LOC103828025, LOC103865588, LOC103869601, LOC103853382, LOC103835831, LOC103842537, LOC103865530, LOC103861465, LOC103873295, LOC103831868, LOC103840970, LOC103851319, LOC103836574, LOC103833739, LOC103836841, LOC103854942, LOC103850096, LOC103835638, LOC103844595,
LOC103864853, LOC103851752, LOC103845700, LOC103861569, LOC103857005, LOC103849386, LOC103835208, LOC103858775, LOC103870988, LOC103850981, LOC103831052, LOC103828006, LOC103872643, LOC103864263, LOC103835132, LOC103848074, LOC103865810, LOC103843740, LOC103872404, LOC103858848, LOC103836994, LOC103873205, LOC103866931, LOC103839464, LOC103831046,
LOC103827555, LOC103844350, LOC103850744, LOC103831080, LOC103849253, TRNAQ-UUG, LOC103873416, LOC103837511, LOC103856074, LOC103859418, LOC103839198, LOC103849949, LOC103837581, LOC103869846, LOC103868311, LOC103854822, LOC103841652, LOC103837488, LOC103874438, LOC103850572, LOC103849072, LOC103850513, LOC103859808, LOC103830450, LOC103853012,
LOC103832215, LOC103828558, LOC103846587, LOC103859706, LOC103840142, LOC103859044, LOC103836878, LOC103854739, LOC103837871, LOC103867243, LOC103861077, LOC103829705, LOC103871752, LOC103832839, LOC103874641, LOC103871047, LOC103875150, LOC103870468, LOC103845623, LOC103873001, LOC103838262, LOC103865828, LOC103855618, LOC103830483, LOC103858362,
LOC103870462, LOC103830632, LOC103855455, LOC103874132, LOC103875134, LOC103839096, LOC103872317, LOC103859118, LOC103828276, LOC103835474, LOC103871481, LOC103838196, LOC103856003, LOC103840106, LOC103859582, LOC103836552, LOC103841511, LOC103846293, LOC103837487, LOC103834253, LOC103828365, LOC103856340, LOC103872811, LOC103847957, LOC103831911,
LOC103866360, LOC103856703, LOC103837178, LOC103858246, LOC103874198, LOC103836335, LOC103844163, LOC103843815, LOC103832377, LOC103834111, LOC103837480, LOC103842498, LOC103835101, LOC103842865, LOC103867571, LOC103846694, LOC103831699, LOC103842541, LOC103872712, LOC103843017, LOC103851385, LOC103859787, LOC103829826, LOC103861891, LOC103833671,
LOC103839661, LOC103875370, LOC103863280, LOC103874628, LOC103830704, LOC103837377, LOC103845221, LOC103843739, LOC103843355, TRNAT-AGU, LOC103868499, LOC103860359, LOC103847586, LOC103830372, LOC103848500, LOC103830064, LOC103845936, LOC103827626, LOC103861121, LOC103840729, LOC103863416, LOC103838294, LOC103845042, LOC103854356, LOC103853604,
LOC103844270, LOC103836686, LOC103867260, LOC103857072, LOC103850708, LOC103873224, LOC103863667, LOC103838115, LOC103868237, LOC103874437, LOC103866700, LOC103855195, LOC103843589, LOC103867846, LOC103838305, LOC103868872, LOC103872137, LOC103850857, LOC103868135, LOC103867174, LOC103837370, LOC103866967, LOC103847583, LOC103871895, LOC103842852,
LOC103857554, LOC103837279, LOC103859596, LOC103867715, LOC103842315, LOC103839199, LOC103849421, LOC103830322, LOC103874523, LOC103844133, LOC103842785, LOC103827829, LOC103837142, LOC103864046, LOC103844014, LOC103852360, LOC103832354, LOC103844986, LOC103870064, LOC103856724, LOC103828805, LOC103842248, LOC103862295, LOC103829098, LOC103836703,
LOC103870001, LOC103831677, LOC103848847, LOC103870808, LOC103872318, LOC103869265, LOC103864750, LOC103843972, LOC103846892, LOC103849031, LOC103864168, LOC103834585, LOC103866774, TRNAT-UGU, LOC103860875, LOC103841175, LOC103866950, LOC103851953, LOC103828346, LOC103852787, LOC103855991, LOC103848610, LOC103868442, LOC103841075, LOC103843850,
LOC103837669, LOC103854213, LOC103874375, LOC103837776, LOC103832772, LOC103859679, LOC103865658, LOC103861911, LOC103846891, LOC103857803, LOC103875460, LOC103865496, LOC103874540, LOC103840971, LOC103871200, LOC103848880, LOC103844488, LOC103870456, LOC103836897, LOC103844442, LOC103850233, LOC103864677, LOC103830370, LOC103868926, LOC103848423,
LOC103833187, LOC103860312, LOC103855911, LOC103846258, LOC103860058, LOC103842689, LOC103841554, LOC103829398, LOC103854654, LOC103828547, LOC103856752, LOC103843593, LOC103843914, LOC103870262, LOC103854266, LOC103838719, LOC103848634, LOC103859718, LOC103838349, LOC103867763, LOC103860698, LOC103869940, LOC103856174, TRNAM-CAU, LOC103867589,
LOC103865634, LOC103836957, LOC103858675, LOC103859328, LOC103838240, LOC103836739, LOC103829669, LOC103855651, LOC103838449, LOC103851301, LOC103844603, LOC103835470, LOC103829064, LOC103869515, LOC103849775, LOC103871124, LOC103874988, LOC103831630, LOC103845559, LOC103866623, LOC103829718, LOC103836985, LOC103859543, LOC103849810, LOC103863124,
LOC103832330, LOC103833482, LOC103874728, LOC103833436, LOC103845855, LOC103854779, LOC103854863, LOC103873515, LOC103870293, LOC103859761, LOC103829275, LOC103828120, LOC103869578, LOC103873353, LOC103845384, LOC103837585, LOC103850111, LOC103868471, LOC103847524, LOC103849151, LOC103848014, LOC103835242, LOC103842236, LOC103840691, LOC103872275,
LOC103855120, LOC103852146, LOC103872822, TRNAP-UGG, LOC103828393, LOC103873294, LOC103829498, LOC103828187, LOC103828817, LOC103837981, LOC103835468, LOC103852694, LOC103840704, LOC103827954, LOC103861008, LOC103838874, LOC103836910, LOC103851310, LOC103857702, LOC103870012, LOC103844604, LOC103864679, LOC103875035, LOC103840525, LOC103834121,
LOC103853946, LOC103831514, LOC103852049, LOC103843591, LOC103848178, LOC103834445, LOC103871398, LOC103849153, TRNAK-CUU, LOC103843691, LOC103835112, LOC103841323, LOC103874990, LOC103846760, LOC103844161, LOC103854982, LOC103828241, LOC103857505, LOC103854661, LOC103842798, LOC103874819, LOC103830618, LOC103834650, LOC103857555, LOC103844323,
LOC103864464, LOC103847073, LOC103856575, LOC103849269, LOC103854514, LOC103833566, LOC103855845, LOC103862366, LOC103858979, LOC103871274, LOC103868152, LOC103859680, LOC103858792, LOC103853276, LOC103851571, LOC103874210, LOC103871526, TRNAC-GCA, LOC103866385, LOC103835398, LOC103844196, LOC103862952, LOC103853005, LOC103829522, LOC103847839,
LOC103847475, LOC103833574, LOC103872938, LOC103862582, LOC103849417, LOC103846955, LOC103868332, LOC103860642, LOC103859308, LOC103843775, LOC103859748, LOC103873351, LOC103845380, LOC103838200, LOC103835057, LOC103830271, LOC103845003, LOC103868498, LOC103848033, LOC103857685, LOC103849642, LOC103840772, LOC103870379, LOC103871563, LOC103837963,
LOC103843961, LOC103838306, LOC103840670, LOC103846389, LOC103851606, LOC103850466, LOC103846822, LOC103830488, LOC103839776, LOC103856636, LOC103851843, LOC103841119, LOC103838223, LOC103832088, LOC103842477, LOC103855151, LOC103862140, LOC103872176, LOC103848020, LOC103843545, LOC103851526, LOC103864492, LOC103837597, LOC103828733, LOC103868191,
LOC103839752, LOC103852584, LOC103841283, LOC103864110, LOC103849841, LOC103843329, LOC103828516, LOC103830032, LOC103873237, LOC103871046, LOC103871282, LOC103861259, LOC103829223, LOC103848727, LOC103866388, LOC103847552, LOC103850953, LOC103852970, LOC103841670, LOC103843588, LOC103869281, LOC103836907, LOC103847670, LOC103835868, LOC103855172,
LOC103838854, LOC103832165, LOC103869815, LOC103831780, LOC103873452, LOC103835505, LOC103833979, LOC103864036, LOC103832004, LOC103863993, LOC103866831, LOC103870152, LOC103832611, LOC103835303, LOC103857487, LOC103840571, LOC103852551, LOC103856164, LOC103871664, LOC103851782, LOC103851032, LOC103864003, LOC103873990, LOC103867468, LOC103828075,
LOC103872314, LOC103874176, LOC103864265, LOC103855860, LOC103841742, LOC103855721, LOC103831053, LOC103873735, LOC103831508, LOC103859683, LOC103837613, LOC103851185, LOC103868760, LOC103848544, LOC103847886, LOC103872204, LOC103839923, LOC103873616, LOC103851524, LOC103870307, LOC103853367, LOC103858464, LOC103832347, LOC103873653, LOC103830808
